Protein homeostasis > ubiquitin-proteasome system > 26S proteasome > 20S core particle > alpha-type components > component alpha type-2
Solanum tuberosum, MapMan bin assignment (PLAZA 5.0)

Identifier: 19.2.5.1.1.2
Parent bin: Protein homeostasis > ubiquitin-proteasome system > 26S proteasome > 20S core particle > alpha-type components

Genes assigned to this bin (2):
- LOC102577817 (uncharacterized LOC102577817)
- LOC102600813 (proteasome subunit alpha type-2-B)
